L-tryptophan degradation via kynurenine pathway in Qipengyuania algicida

Class: Amino-acid degradation. Proteins placed by automatic annotation (unreviewed entries).

Sub-pathway: L-kynurenine from L-tryptophan
Step 1 of 2: tryptophan 2,3-dioxygenase (EC 1.13.11.11). Genes: kynA (GRI58_02985, A0A845AE75)
  L-tryptophan + O2 = N-formyl-L-kynurenine [RHEA:24536]
Step 2 of 2: arylformamidase (EC 3.5.1.9). Genes: kynB (GRI58_02980, A0A845AGU9)
  N-formyl-L-kynurenine + H2O = L-kynurenine + formate + H(+) [RHEA:13009]
